# miR-377 (seed UCACACA)

Organism: Bos taurus
Source: TargetScanHuman 8.0
Method: default predictions from seed matches in 3' UTRs; a lower score predicts stronger repression; sites lie in this species' sequence aligned to the human 3' UTR, and genes are matched by the human symbol

Members: bta-miR-377 AUCACACAAAGGCAACUUUUGU

Cumulative weighted context++ score -0.4 or lower (51):
- DERL2 (derlin 2)
- FOXJ3 (forkhead box J3)
- PITX2 (paired like homeodomain 2)
- PUM2 (pumilio RNA binding family member 2)
- CUL1 (cullin 1)
- EMC7 (ER membrane protein complex subunit 7)
- CDKN1B (cyclin dependent kinase inhibitor 1B)
- TCF15 (transcription factor 15)
- DMRTC1
- ARMC8 (armadillo repeat containing 8)
- SOX21 (SRY-box transcription factor 21)
- AC068987.1
- SUMF1 (sulfatase modifying factor 1)
- SYT17 (synaptotagmin 17)
- DCP1A (decapping mRNA 1A)
- NXPH2 (neurexophilin 2)
- PTMA (prothymosin alpha)
- NCOA6 (nuclear receptor coactivator 6)
- IPO5 (importin 5)
- EIF4ENIF1 (eukaryotic translation initiation factor 4E nuclear import factor 1)
- CRELD1 (cysteine rich with EGF like domains 1)
- TRAPPC2 (trafficking protein particle complex subunit 2)
- C8orf44-SGK3
- NRF1 (nuclear respiratory factor 1)
- MOAP1
- PNPLA2 (patatin like phospholipase domain containing 2)
- APOOL (apolipoprotein O like)
- ADARB1 (adenosine deaminase RNA specific B1)
- BCL2L1 (BCL2 like 1)
- XIAP (X-linked inhibitor of apoptosis)
- ASAH2B
- DMRTC1B
- DUSP6 (dual specificity phosphatase 6)
- C15orf57
- RDX (radixin)
- IRX3 (iroquois homeobox 3)
- RNF38 (ring finger protein 38)
- MSH3 (mutS homolog 3)
- SEC61A2 (SEC61 translocon subunit alpha 2)
- SELENOT (selenoprotein T)
- SLC6A4 (solute carrier family 6 member 4)
- DKFZP779J2370
- CFTR (CF transmembrane conductance regulator)
- ATXN7 (ataxin 7)
- LEMD3 (LEM domain containing 3)
- GRIA1 (glutamate ionotropic receptor AMPA type subunit 1)
- CD274 (CD274 molecule)
- VGLL2 (vestigial like family member 2)
- H3-3A (H3.3 histone A)
- EBPL (EBP like)
- CARTPT (CART prepropeptide)

Score from -0.4 to -0.2 (154):
DNAJC16, CAMTA1, OCRL, SMCHD1, ZMAT3, UBP1, ACER2, KIF2A, NSRP1, C1D, PEX14, UBE2B, CDK6, GATAD2A, LHX9, FHIP2A, OTX2, DOK6, ARL5A, EYA4, NEDD4, ABCD2, DIAPH2, SHOX2, CDC50A,
ST6GALNAC5, TFEB, SGOL1, ZBTB8B, AKAP6, ZNF148, RBPMS, NETO1, REEP1, C7H5orf24, DCAF12, TRIP12, RBMS1, ARID4B, B4GALT6, SFXN5, BNC2, SLC4A10, FZD6, MYCBP, MCTS1, SEMA3G, PDE10A, JMY, ST8SIA3,
CAMK2N2, KHDC4, ACVR2A, SLC6A15, FBXO32, LASP1, KRT85, PAFAH1B2, TCF7L2, MXI1, TM9SF3, SRGAP2, SERBP1, SLTM, GXYLT1, XPO7, CPEB1, HOXC6, NAA15, FBXO40, NEGR1, AKAP5, UBN2, PRKD1, GNGT1,
TMX1, PIWIL2, TSLIG3A, JAG1, YY1, PHF6, LMX1A, MTFR1L, CLLU1, C10orf76, HEATR5A, MAP1LC3B, RNF217, PAK3, DCTN3, EIF3A, ITGA6, PRKAA2, RNF115, STX16, SYT11, C6orf62, SLC24A2, SLC36A1, RRM1,
C20orf194, COL21A1, ACOT7, ASAH2, MGAT5, PPARGC1B, SYT13, SLC6A8, POU2F3, VAX2, SGK3, SETBP1, ARHGEF10L, ILRUN, SRSF1, PPM1A, STK35, PCDH10, KAZN, ZDHHC21, APEX1, UBE2H, PRR7, MIP, OXNAD1,
OPN3, DNAH5, MVB12B, SV2A, KCNN3, USP14, C12orf79, RABGAP1L, KLF7, FAXC, PRKCD, GLYR1, SCAI, FAM53C, STOX2, HOXD11, RETREG3, ESRP1, HNRNPK, MS4A3, DSTN, NR6A1, MINAR1, TEAD1, ZER1,
FBXO30, ZFP36L1, RSBN1, PNO1

Score weaker than -0.2, or not scored (381):
AASS, ABHD16B, ABRAXAS2, ACTR1A, ACVR2B, ADAMTS5, AFF3, AGO1, AGPS, AKIRIN1, ANAPC16, ANKRD22, ANKRD28, ANKRD52, AQP2, ARHGAP21, ARHGAP26, ARHGAP29, ARID1A, ARK2C, ARNT, ARRB1, ATP8A2, AZIN1, BAMBI,
BAZ2A, BAZ2B, BEND3, BET1L, BRAP, BRD4, BSN, BTBD7, BZW1, C11orf48, C12orf68, C16orf72, C1orf147, C1orf50, C1QL3, C20orf112, C21orf91, C2CD2L, C6orf89, CACNA1I, CACNA2D1, CACNA2D2, CADM1, CAMK2N1, CAND1,
CAPN5, CAPZB, CCDC117, CCDC6, CCL22, CCND3, CCNG2, CCNK, CCNT2, CCR7, CDON, CDYL2, CELF1, CELF2, CEP135, CERT1, CHD7, CHUK, CLMN, CNOT6L, CNOT7, COL13A1, COPS8, CPEB4, CPOX,
CPSF6, CRB3, CSE1L, CSRNP3, CTCF, CYRIA, DACT1, DDX52, DENR, DIP2A, DIS3, DLG2, DLGAP4, DNAJB1, DNAJB14, DNAJC10, DNAJC6, DPY19L1, DPYSL5, DRAM1, DUSP7, EDNRB, EGR2, EIF4E, EIF4EBP2,
EIF5B, ELMOD3, ELOVL6, ELP1, ENAH, ENPEP, ERGIC1, ETS1, EXT2, FAM133B, FCHSD1, FGFR1, FHDC1, FHL2, FIGN, FLNC, FMN1, FOXK2, FOXP1, FRMD3, FSTL4, FUT8, FZD4, G3BP1, G6PC3,
GABRE, GABRR2, GALNT4, GARRE1, GDAP1L1, GDF11, GJA9, GLG1, GOLPH3L, GPR135, GPR173, GPR61, GPR75, GPR85, GPRIN3, GRSF1, GSPT1, HACD4, HARBI1, HIVEP3, HP1BP3, HS2ST1, HUNK, ICAM1, IDE,
IGDCC3, IGF1, IGFBP4, IGFBPL1, IKZF2, IKZF3, ING2, INHBA, IRF1, ISL2, ISX, ITGA1, JCAD, JMJD1C, KAT2A, KAT6A, KCNK3, KCTD12, KCTD16, KDM6B, KIAA1161, KIFC3, KITLG, KLF16, KLHDC8A,
KLHL24, KLHL9, KLK10, KMT2A, KMT2D, KMT2E, KPNA4, LAMC1, LAPTM5, LARP4, LEPROTL1, LHFPL2, LHX1, LIMD1, LPPR5, LRP12, LRRC28, LRRC58, LUC7L3, LYN, LZIC, MACF1, MACROH2A1, MAP1A, MAP3K7,
MARCHF3, MBD2, MED13L, MED29, MEMO1, METAP1, MFF, MGP, MMP16, MPRIP, MSI2, MSRB3, MTDH, MTF2, MTHFD1L, MTMR3, MYBL1, MYOCD, NABP2, NAPRT, NBEA, NCOA1, NECAB3, NECTIN4, NEK6,
NFE2L1, NFU1, NKAIN1, NKX2-2, NOVA2, NPAS3, NPEPPS, NPFFR1, NR2F2, NR3C1, NRP2, NSD1, NUP153, NUS1, OAZ2, ORMDL3, OSER1, OSGIN2, P2RY2, P2RY6, PAG1, PAIP2B, PANK2, PARP8, PCDH1,
PCDH12, PCF11, PDE4D, PDE7A, PGP, PHC1, PHF21A, PIP4K2B, PIP5K1C, PIP5KL1, PKD2, PKIA, PKIG, PLA2G4A, PLCB1, PLCL1, PLXNC1, PMF1-BGLAP, PNRC1, POC1B-GALNT4, POM121C, PPP1R12A, PPP1R9A, PPP3R1, PREX1,
PRR24, PSKH1, PSMB5, PSME3IP1, PTGR3, PTPRB, PURB, PYGO1, RAB3C, RANBP2, RASA1, RASL10B, RBM18, RFX3, RGMA, RIMS3, RIN2, RNF144B, RNF145, RPGRIP1L, RPS6KA3, RRM2B, RSPO1, RSU1, RUNX1T1,
SDC2, SEC23IP, SEMA3D, SETD5, SGSM1, SHC3, SLC35A1, SLC35H1, SMG1, SNIP1, SORCS1, SP1, SPICE1, SPPL3, SPRED1, SPSB4, SRPK2, SSTR3, ST8SIA4, STAU2, STEAP3, STRN4, SYDE1, TAFA1, TANC2,
TAPT1, TASOR, TBX6, TCF12, TFCP2, THBS1, TLR6, TMED7, TMEM106B, TMEM132B, TMEM201, TMEM33, TMUB2, TNRC18, TNS1, TRIM72, TRPV3, TRUB1, TSC1, TSKU, TTBK2, TTLL7, UBASH3B, UBE2D2, UBE2E3,
UBE2K, UBE2O, UBXN2B, ULK2, UQCC1, USP13, USP15, USP37, USP49, VCPIP1, VEGFA, VPS18, VSTM5, WBP1L, WDR41, WNT10B, XPO4, XRCC5, YME1L1, ZBTB4, ZDHHC14, ZDHHC9, ZEB2, ZFX, ZMYM4,
ZNF19, ZNF292, ZNF341, ZNF516, ZNRF1, ZZZ3
